Riboflavin biosynthesis in Hydrogenibacillus schlegelii

Class: Cofactor biosynthesis. Proteins placed by automatic annotation (unreviewed entries).

Sub-pathway: 2-hydroxy-3-oxobutyl phosphate from D-ribulose 5-phosphate
Step 1 of 1: 3,4-dihydroxy-2-butanone-4-phosphate synthase (EC 4.1.99.12); GTP cyclohydrolase II (EC 3.5.4.25). Genes: ribBA (SA87_06870, A0A132N8T4)
  D-ribulose 5-phosphate = (2S)-2-hydroxy-3-oxobutyl phosphate + formate + H(+) [RHEA:18457]
  GTP + 4 H2O = 2,5-diamino-6-hydroxy-4-(5-phosphoribosylamino)-pyrimidine + formate + 2 phosphate + 3 H(+) [RHEA:23704]

Sub-pathway: 5-amino-6-(D-ribitylamino)uracil from GTP
Step 2 of 4: diaminohydroxyphosphoribosylaminopyrimidine deaminase (EC 3.5.4.26); 5-amino-6-(5-phosphoribosylamino)uracil reductase (EC 1.1.1.193). Genes: SA87_06860 (A0A132N8Z7)
  2,5-diamino-6-hydroxy-4-(5-phosphoribosylamino)-pyrimidine + H2O + H(+) = 5-amino-6-(5-phospho-D-ribosylamino)uracil + NH4(+) [RHEA:21868]
  5-amino-6-(5-phospho-D-ribitylamino)uracil + NADP(+) = 5-amino-6-(5-phospho-D-ribosylamino)uracil + NADPH + H(+) [RHEA:17845]

Sub-pathway: riboflavin from 2-hydroxy-3-oxobutyl phosphate and 5-amino-6-(D-ribitylamino)uracil
Step 1 of 2: 6,7-dimethyl-8-ribityllumazine synthase (EC 2.5.1.78). Genes: ribH (SA87_06875, A0A132N987)
  (2S)-2-hydroxy-3-oxobutyl phosphate + 5-amino-6-(D-ribitylamino)uracil = 6,7-dimethyl-8-(1-D-ribityl)lumazine + phosphate + 2 H2O + H(+) [RHEA:26152]
